Glycosylphosphatidylinositol (GPI)-anchor biosynthesis - Mustela lutreola (European mink)
KEGG pathway mlk00563
Organism: Mustela lutreola (European mink) (Eukaryotes > Animals > Mammals > Carnivora)
The steps and any description are KEGG's general ones. This genome's genes are matched to them by orthology.
Class: Metabolism > Glycan biosynthesis and metabolism

Cell surface proteins can be attached to the cell membrane via the glycolipid structure called glycosylphosphatidylinositol (GPI) anchor. Hundreds of GPI-anchored proteins have been identified in many eukaryotes ranging from protozoa and fungi to mammals. All protein-linked GPI anchors share a common core structure, characterized by the substructure Man (a1-4) GlcN (a1-6) myo-inositol-1P-lipid. Biosynthesis of GPI anchors proceeds in three stages: (i) preassembly of a GPI precursor in the ER membrane, (ii) attachment of the GPI to the C-terminus of a newly synthesized protein in the lumen of the ER, and (iii) lipid remodeling and/or carbohydrate side-chain modifications in the ER and the Golgi. Defects of GPI anchor biosynthesis gene result in a genetic disorder, paroxysmal nocturnal hemoglobinuria.

GPI-anchor biosynthesis, core oligosaccharide (module M00065, complete in this genome):
Step 1: 1-Phosphatidyl-D-myo-inositol => (GlcNAc)1 (Ino-P)1. UDP-N-acetyl-D-glucosamine + 1-Phosphatidyl-D-myo-inositol <=> UDP + G00143 (R05916, EC 2.4.1.198). Catalysed by phosphatidylinositol N-acetylglucosaminyltransferase subunit A: PIGA (131821314); phosphatidylinositol N-acetylglucosaminyltransferase subunit H: PIGH (131836715); phosphatidylinositol N-acetylglucosaminyltransferase subunit C: PIGC (131815269); phosphatidylinositol N-acetylglucosaminyltransferase subunit Q: PIGQ (131819225); phosphatidylinositol N-acetylglucosaminyltransferase subunit P: PIGP (131825368); dolichol phosphate-mannose biosynthesis regulatory protein: DPM2 (131812736); phosphatidylinositol N-acetylglucosaminyltransferase subunit Y: 131824344, PIGY (131830680).
Step 2: (GlcNAc)1 (Ino-P)1 => (GlcN)1 (Ino-P)1. G00143 + H2O <=> G00144 + Acetate (R05917, EC 3.5.1.89). Catalysed by N-acetylglucosaminylphosphatidylinositol deacetylase: 131839717, PIGL (131816858).
Step 3: (GlcN)1 (Ino-P)1 => (GlcN)1 (Ino(acyl)-P)1. G00144 + Palmitoyl-CoA <=> G00145 + CoA (R05918, EC 2.3.-.-). Catalysed by glucosaminylphosphatidylinositol acyltransferase: PIGW (131816088).
Step 4: (GlcN)1 (Ino(acyl)-P)1 => (GlcN)1 (Ino(acyl)-P)1 (Man)1. Dolichyl phosphate D-mannose + G00145 <=> Dolichyl phosphate + G00146 (R05919, EC 2.4.1.-). Catalysed by GPI mannosyltransferase 1 subunit M: PIGM (131815350); GPI mannosyltransferase 1 subunit X: PIGX (131825570).
Step 5: (GlcN)1 (Ino(acyl)-P)1 (Man)1 <=> (GlcN)1 (Ino(acyl)-P)1 (Man)2. G00146 + Dolichyl phosphate D-mannose <=> G13128 + Dolichyl phosphate (R12350, EC 2.4.1.-). Catalysed by GPI mannosyltransferase 2: PIGV (131809434).
Step 6: (GlcN)1 (Ino(acyl)-P)1 (Man)2 <=> (GlcN)1 (Ino(acyl)-P)1 (Man)2 (EtN)1 (P)1. G13128 + Phosphatidylethanolamine <=> G00148 + 1,2-Diacyl-sn-glycerol (R12351, EC 2.7.-.-). Catalysed by GPI ethanolamine phosphate transferase 1: PIGN (131811770).
Step 7: (GlcN)1 (Ino(acyl)-P)1 (Man)2 (EtN)1 (P)1 => (GlcN)1 (Ino(acyl)-P)1 (Man)3 (EtN)1 (P)1. Dolichyl phosphate D-mannose + G00148 <=> Dolichyl phosphate + G00149 (R05922, EC 2.4.1.-). Catalysed by GPI mannosyltransferase 3: PIGB (131835840).
Step 8: (GlcN)1 (Ino(acyl)-P)1 (Man)3 (EtN)1 (P)1 => (GlcN)1 (Ino(acyl)-P)1 (Man)3 (EtN)2 (P)2. Phosphatidylethanolamine + G00149 <=> 1,2-Diacyl-sn-glycerol + G13044 (R08107, EC 2.7.-.-). Catalysed by GPI ethanolamine phosphate transferase 2/3 subunit F: PIGF (131808510); GPI ethanolamine phosphate transferase 3 subunit O: PIGO (131813207).
Step 9: (GlcN)1 (Ino(acyl)-P)1 (Man)3 (EtN)2 (P)2 => (GlcN)1 (Ino(acyl)-P)1 (Man)3 (EtN)3 (P)3. Phosphatidylethanolamine + G13044 <=> 1,2-Diacyl-sn-glycerol + G13152 (R12702, EC 2.7.-.-). Catalysed by GPI ethanolamine phosphate transferase 2/3 subunit F: PIGF; ethanolamine phosphate transferase 2 subunit G: PIGG (131827391).

GPI-anchor remodeling (module M00983, complete in this genome):
Step 1: C22970 => C22971. C22970 + H2O <=> C22971 + Hexadecanoic acid (R13398, EC 3.-.-.-). Catalysed by GPI inositol-deacylase: PGAP1 (131827628).
Step 2: C22971 => C22963. C22971 + H2O <=> C22963 + Ethanolamine phosphate (R13399, EC 3.1.-.-). Catalysed by ethanolamine phosphate phosphodiesterase: MPPE1 (131810916).
Step 3: C22963 => C22964. C22963 + H2O <=> C22964 + Unsaturated fatty acid (R13394, EC 3.1.1.-). Catalysed by post-GPI attachment to proteins factor 3: PGAP3 (131815692).
Step 4: C22964 => C22965. C22964 + Stearoyl-CoA <=> C22965 + CoA (R13396, EC 2.3.1.-). Catalysed by post-GPI attachment to proteins factor 2: PGAP2 (131808176).

Further reactions:
- (GlcN)1 (Ino-P)1 => 6-(alpha-D-glucosaminyl)-1D-myo-inositol. G00144 + H2O <=> 6-(alpha-D-glucosaminyl)-1D-myo-inositol + Phosphatidate (R06623, EC 3.1.4.50). Catalysed by glycosylphosphatidylinositol phospholipase D: GPLD1 (131834816).
- Dolichyl phosphate D-mannose + (GlcN)1 (Ino(acyl)-P)1 (Man)3 (EtN)1 (P)1 => (GlcN)1 (Ino(acyl)-P)1 (Man)4 (EtN)1 (P)1. Dolichyl phosphate D-mannose + G00149 <=> Dolichyl phosphate + G00140 (R07129, EC 2.4.1.-). Catalysed by GPI mannosyltransferase 4: PIGZ (131824685).
- (GlcN)1 (Ino(acyl)-P)1 (Man)4 (EtN)1 (P)1 + Phosphatidylethanolamine => (GlcN)1 (Ino(acyl)-P)1 (Man)4 (EtN)2 (P)2. Phosphatidylethanolamine + G00140 <=> 1,2-Diacyl-sn-glycerol + G00141 (R05923, EC 2.7.-.-). Catalysed by GPI ethanolamine phosphate transferase 2/3 subunit F: PIGF; GPI ethanolamine phosphate transferase 3 subunit O: PIGO.
- (GlcN)1 (Ino(acyl)-P)1 (Man)4 (EtN)2 (P)2 + Phosphatidylethanolamine => (GlcN)1 (Ino(acyl)-P)1 (Man)4 (EtN)3 (P)3. Phosphatidylethanolamine + G00141 <=> 1,2-Diacyl-sn-glycerol + G00151 (R05924, EC 2.7.-.-). Catalysed by GPI ethanolamine phosphate transferase 2/3 subunit F: PIGF; ethanolamine phosphate transferase 2 subunit G: PIGG.
- C22972 => Hexadecanoic acid + C22966. C22972 + H2O <=> C22966 + Hexadecanoic acid (R12687, EC 3.-.-.-). Catalysed by GPI inositol-deacylase: PGAP1.

Other genes on the map:
- GPAA1 (131826343): glycosylphosphatidylinositol anchor attachment 1 protein [K05289]
- PIGK (131809119): GPI-anchor transamidase [K05290]
- PIGS (131816120): GPI transamidase component PIG-S [K05291]
- PIGT (131807566): GPI transamidase component PIG-T [K05292]
- PIGU (131807812): phosphatidylinositol glycan anchor biosynthesis class U protein isoform X1 [K05293]

Compounds on the reference map, across all species:
Palmitoyl-CoA; Ethanolamine phosphate; Phosphatidylethanolamine; 1-Phosphatidyl-D-myo-inositol; (GlcNAc)1 (Ino-P)1; (GlcN)1 (Ino-P)1; (GlcN)1 (Ino(acyl)-P)1; (GlcN)1 (Ino(acyl)-P)1 (Man)1; (GlcN)1 (Ino(acyl)-P)1 (Man)2 (EtN)1 (P)1; (GlcN)1 (Ino(acyl)-P)1 (Man)3 (EtN)1 (P)1; UDP-N-acetyl-D-glucosamine; Dolichyl phosphate D-mannose; 6-(alpha-D-glucosaminyl)-1D-myo-inositol; (GlcN)1 (Ino(acyl)-P)1 (Man)3 (EtN)2 (P)2; (GlcN)1 (Man)3 (EtN)2 (P)2 (protein)1 (Ino-P)1; (GlcN)1 (Ino(acyl)-P)1 (Man)2; (GlcN)1 (Ino(acyl)-P)1 (Man)3 (EtN)3 (P)3 (protein)1; (GlcN)1 (Man)3 (EtN)3 (P)3 (protein)1 (Ino-P)1; (GlcN)1 (Ino(acyl)-P)1 (Man)3 (EtN)3 (P)3

Modules complete in this genome:
- GPI-anchor biosynthesis, core oligosaccharide (M00065)
- GPI-anchor remodeling (M00983)

Related pathways:
- N-Glycan biosynthesis; Glycerophospholipid metabolism
